Pathway: Biosynthesis of unsaturated fatty acids - Marilutibacter alkalisoli
KEGG pathway lyj01040
Organism: Marilutibacter alkalisoli (Prokaryotes > Bacteria > other Gammaproteobacteria > Marilutibacter)
The steps and any description are KEGG's general ones. This genome's genes are matched to them by orthology.
Class: Metabolism > Lipid metabolism

Reactions:
- Palmitoyl-CoA => Hexadecanoic acid. Palmitoyl-CoA + H2O <=> CoA + Hexadecanoic acid (R01274, EC 3.1.2.2, 3.1.2.20, 3.1.2.-). Catalysed by acyl-CoA thioesterase I: FKV23_01885; acyl-CoA thioesterase II: FKV23_05925.
- Stearoyl-CoA => Oleoyl-CoA. Stearoyl-CoA + 2 Ferrocytochrome b5 + Oxygen + 2 H+ <=> Oleoyl-CoA + 2 Ferricytochrome b5 + 2 H2O (R02222, EC 1.14.19.1). Catalysed by stearoyl-CoA desaturase (Delta-9 desaturase): FKV23_16650.
- Links Stearoyl-CoA and Oleoyl-CoA. Stearoyl-CoA + NADPH + H+ + Oxygen <=> Oleoyl-CoA + NADP+ + 2 H2O (R12048, EC 1.14.19.-). Catalysed by NADPH-dependent stearoyl-CoA 9-desaturase: FKV23_10645; stearoyl-CoA 9-desaturase NADPH oxidoreductase: FKV23_10650.
- Palmitoyl-CoA => Palmitoleoyl-CoA. Palmitoyl-CoA + 2 Ferrocytochrome b5 + Oxygen + 2 H+ <=> Palmitoleoyl-CoA + 2 Ferricytochrome b5 + 2 H2O (R12173, EC 1.14.19.1). Catalysed by stearoyl-CoA desaturase (Delta-9 desaturase): FKV23_16650.
